Organism: Streptomyces diacarni. Proteins placed by automatic annotation (unreviewed entries).

Member: glycerol-3-phosphate dehydrogenase [NAD(P)(+)] (EC 1.1.1.94); glycerol-3-phosphate dehydrogenase (NAD(+)) (EC 1.1.1.8). Genes: gpsA (DTL70_24570, A0A367EQ77)
  sn-glycerol 3-phosphate + NAD(+) = dihydroxyacetone phosphate + NADH + H(+) [RHEA:11092]
  sn-glycerol 3-phosphate + NADP(+) = dihydroxyacetone phosphate + NADPH + H(+) [RHEA:11096]

Pathway: glycerophospholipid metabolism (membrane lipid metabolism) in Streptomyces diacarni.
